A KEGG organism pathway
Organism: Poecilia mexicana (shortfin molly) (Eukaryotes > Animals > Fishes > other Teleostei)
Projected from a reference pathway through KEGG orthologs, so not all of it need apply to this organism.

Reaction sequence 1 (genes listed for only part of it):
1. L-Histidine => Urocanate. L-Histidine <=> Urocanate + Ammonia (R01168, EC 4.3.1.3). Catalysed by histidine ammonia-lyase: hal (106903312).
2. Urocanate => 4-Imidazolone-5-propanoate. 4-Imidazolone-5-propanoate <=> Urocanate + H2O (R02914, EC 4.2.1.49). Catalysed by urocanate hydratase: uroc1 (106929778).
3. 4-Imidazolone-5-propanoate => N-Formimino-L-glutamate. 4-Imidazolone-5-propanoate + H2O <=> N-Formimino-L-glutamate (R02288, EC 3.5.2.7). Catalysed by imidazolonepropionase: amdhd1 (106905324).
4. N-Formimino-L-glutamate => N-Formyl-L-glutamate. Reaction R02286. No gene is listed for this step.
5. N-Formyl-L-glutamate => L-Glutamate. Reaction R00525. No gene is listed for this step.
Alternative to steps 4-5: N-Formimino-L-glutamate <=> L-Glutamate. 5-Formiminotetrahydrofolate + L-Glutamate <=> Tetrahydrofolate + N-Formimino-L-glutamate (R02287, EC 2.1.2.5). Catalysed by glutamate formiminotransferase / formiminotetrahydrofolate cyclodeaminase: ftcd (106915705).

Further reactions:
Imidazole-4-acetaldehyde => Imidazole-4-acetate. Imidazole-4-acetaldehyde + NAD+ + H2O <=> Imidazole-4-acetate + NADH + H+ (R04065, EC 1.2.1.3). Catalysed by aldehyde dehydrogenase (NAD+): aldh3a2b (106907007), aldh3a1 (106910168), aldh16a1 (106933118); aldehyde dehydrogenase family 9 member A1: aldh9a1a.1 (106928206), aldh9a1b (106930841); aldehyde dehydrogenase family 7 member A1: aldh7a1 (106930000).
N-Formyl-L-aspartate => L-Aspartate. N-Formyl-L-aspartate + H2O <=> Formate + L-Aspartate (R00526, EC 3.5.1.15). Catalysed by aspartoacylase: aspa (106919397).
Carnosine => L-Histidine. Carnosine + H2O <=> beta-Alanine + L-Histidine (R01166, EC 3.4.13.18). Catalysed by cytosolic nonspecific dipeptidase: 106916860, cndp2 (106916861).
L-Histidine => Histamine. L-Histidine <=> Histamine + CO2 (R01167, EC 4.1.1.22). Catalysed by histidine decarboxylase: hdc (106919684).
Histamine => Imidazole-4-acetaldehyde. Histamine + Oxygen + H2O <=> Imidazole-4-acetaldehyde + Ammonia + Hydrogen peroxide (R02150, EC 1.4.3.22). Catalysed by diamine oxidase: aoc1 (106915179).
Histamine => N-Methylhistamine. S-Adenosyl-L-methionine + Histamine <=> S-Adenosyl-L-homocysteine + N-Methylhistamine (R02155, EC 2.1.1.8). Catalysed by histamine N-methyltransferase: hnmt (106923411).
N-Methylhistamine => Methylimidazole acetaldehyde. N-Methylhistamine + H2O + Oxygen <=> Methylimidazole acetaldehyde + Ammonia + Hydrogen peroxide (R04674, EC 1.4.3.22, 1.4.3.4). Catalysed by monoamine oxidase: 106925474, maoa (106929274); diamine oxidase: aoc1.
Methylimidazole acetaldehyde => Methylimidazoleacetic acid. Methylimidazole acetaldehyde + NAD+ + H2O <=> Methylimidazoleacetic acid + NADH + H+ (R04996, EC 1.2.1.5). Catalysed by aldehyde dehydrogenase (NAD(P)+): aldh3b4 (106918406), aldh3b1 (106930209).
Carnosine => beta-Alanyl-N(pi)-methyl-L-histidine. S-Adenosyl-L-methionine + Carnosine <=> S-Adenosyl-L-homocysteine + beta-Alanyl-N(pi)-methyl-L-histidine (R02144, EC 2.1.1.22). Catalysed by carnosine N-methyltransferase: 106905713, carnmt1 (106933822).

The pathway described above: Histidine metabolism - Poecilia mexicana (shortfin molly)
KEGG pathway pmei00340
Class: Metabolism > Amino acid metabolism

Modules complete in this genome:
Histidine degradation, histidine => N-formiminoglutamate => glutamate (M00045)
